Sphingolipid metabolism - Molossus molossus (Pallas's mastiff bat)
KEGG pathway mmf00600
Organism: Molossus molossus (Pallas's mastiff bat) (Eukaryotes > Animals > Mammals > Chiroptera)
Projected from a reference pathway through KEGG orthologs, so not all of it need apply to this organism.
Class: Metabolism > Lipid metabolism

[Sphingosine biosynthesis (module M00099, complete in this genome)]
1. Palmitoyl-CoA => 3-Dehydrosphinganine. Palmitoyl-CoA + L-Serine <=> 3-Dehydrosphinganine + CoA + CO2 (R01281, EC 2.3.1.50). Catalysed by serine palmitoyltransferase: SPTLC3 (118618802), SPTLC1 (118641350), SPTLC2 (118630314).
2. 3-Dehydrosphinganine => Sphinganine. Sphinganine + NADP+ <=> 3-Dehydrosphinganine + NADPH + H+ (R02978, EC 1.1.1.102). Catalysed by 3-dehydrosphinganine reductase: KDSR (118619043).
3. Sphinganine => Dihydroceramide. Acyl-CoA + Sphinganine <=> CoA + Dihydroceramide (R06517, EC 2.3.1.291, 2.3.1.297, 2.3.1.298, 2.3.1.299). Catalysed by sphingoid base N-stearoyltransferase: CERS1 (118615483); sphingoid base N-palmitoyltransferase: CERS5 (118624460), CERS6 (118625117); very-long-chain ceramide synthase: CERS2 (118637045), CERS4 (118643610); very-long-chain ceramide synthase / ultra-long-chain ceramide synthase: CERS3 (118640928).
4. Dihydroceramide => N-Acylsphingosine. Dihydroceramide + 2 Ferrocytochrome b5 + Oxygen + 2 H+ <=> N-Acylsphingosine + 2 Ferricytochrome b5 + 2 H2O (R06519, EC 1.14.19.17). Catalysed by sphingolipid 4-desaturase/C4-monooxygenase: DEGS1 (118640781), DEGS2 (118624642).
5. N-Acylsphingosine => Sphingosine. N-Acylsphingosine + H2O <=> Fatty acid + Sphingosine (R01494, EC 3.5.1.23). Catalysed by alkaline ceramidase: ACER2 (118629601), ACER1 (118616313); acid ceramidase: ASAH1 (118622677); neutral ceramidase: ASAH2 (118632268).

[Lactosylceramide biosynthesis (module M00066, complete in this genome)]
1. N-Acylsphingosine => Glucosylceramide. UDP-glucose + N-Acylsphingosine <=> UDP + Glucosylceramide (R01497, EC 2.4.1.80). Catalysed by ceramide glucosyltransferase: UGCG (118629564).
2. Glucosylceramide => Lactosylceramide. Glucosylceramide + UDP-alpha-D-galactose <=> Lactosylceramide + UDP (R03354, EC 2.4.1.274). Catalysed by beta-1,4-galactosyltransferase 6: B4GALT6 (118618300); beta-1,4-galactosyltransferase 5: B4GALT5 (118618530).

[Sphingosine degradation (module M00100, complete in this genome)]
1. Sphingosine => Sphingosine 1-phosphate. Sphingosine + ATP <=> Sphingosine 1-phosphate + ADP (R01926, EC 2.7.1.91). Catalysed by sphingosine kinase: SPHK1 (118634564), SPHK2 (118638266).
2. Sphingosine 1-phosphate => Ethanolamine phosphate. Sphingosine 1-phosphate <=> Ethanolamine phosphate + Hexadecenal (R06516, EC 4.1.2.27). Catalysed by sphinganine-1-phosphate aldolase: SGPL1 (118632068), 118616565.

[Sulfoglycolipids biosynthesis, ceramide/1-alkyl-2-acylglycerol => sulfatide/seminolipid (module M00067, complete in this genome)]
1. N-Acylsphingosine => Galactosylceramide. UDP-alpha-D-galactose + N-Acylsphingosine <=> UDP + Galactosylceramide (R01500, EC 2.4.1.47). Catalysed by ceramide galactosyltransferase: UGT8 (118616083).
2. Galactosylceramide => Sulfatide. 3'-Phosphoadenylyl sulfate + Galactosylceramide <=> Adenosine 3',5'-bisphosphate + Sulfatide (R04017, EC 2.8.2.11). Catalysed by galactosylceramide sulfotransferase: GAL3ST1 (118640281).
3. New starting compound: 1-Alkyl-2-acylglycerol => Galactosyl-1-alkyl-2-acylglycerol. 1-Alkyl-2-acylglycerol + UDP-alpha-D-galactose <=> Galactosyl-1-alkyl-2-acylglycerol + UDP (R10804, EC 2.4.1.47). Catalysed by ceramide galactosyltransferase: UGT8.
4. Galactosyl-1-alkyl-2-acylglycerol => Seminolipid. 3'-Phosphoadenylyl sulfate + Galactosyl-1-alkyl-2-acylglycerol <=> Adenosine 3',5'-bisphosphate + Seminolipid (R10805, EC 2.8.2.11). Catalysed by galactosylceramide sulfotransferase: GAL3ST1.

[Further reactions]
Dihydroceramide => Sphinganine. Dihydroceramide + H2O <=> Fatty acid + Sphinganine (R06518, EC 3.5.1.23). Catalysed by acid ceramidase: ASAH1; neutral ceramidase: ASAH2.
Sphinganine => Sphinganine 1-phosphate. ATP + Sphinganine <=> ADP + Sphinganine 1-phosphate (R02976, EC 2.7.1.91). Catalysed by sphingosine kinase: SPHK1, SPHK2.
Sphinganine 1-phosphate => Ethanolamine phosphate. Sphinganine 1-phosphate <=> Ethanolamine phosphate + Hexadecanal (R02464, EC 4.1.2.27). Catalysed by sphinganine-1-phosphate aldolase: SGPL1, 118616565.
Sphinganine 1-phosphate => Sphinganine. Sphinganine 1-phosphate + H2O <=> Sphinganine + Orthophosphate (R06520, EC 3.1.3.4). Catalysed by phospholipid phosphatase: PLPP3 (118627180), PLPP1 (118641651), PLPP2 (118616127); sphingosine-1-phosphate phosphatase 1: SGPP1 (118628276); sphingosine-1-phosphate phosphotase 2: SGPP2 (118625850).
Phytoceramide => Phytosphingosine. Phytoceramide + H2O <=> Fatty acid + Phytosphingosine (R06528, EC 3.5.1.23). Catalysed by acid ceramidase: ASAH1; neutral ceramidase: ASAH2.
N-Acylsphingosine => Ceramide 1-phosphate. ATP + N-Acylsphingosine <=> ADP + Ceramide 1-phosphate (R01495, EC 2.7.1.138). Catalysed by ceramide kinase: CERK (118641161).
Ceramide 1-phosphate => N-Acylsphingosine. Ceramide 1-phosphate + H2O <=> N-Acylsphingosine + Orthophosphate (R06522, EC 3.1.3.4). Catalysed by phospholipid phosphatase: PLPP3, PLPP1, PLPP2; sphingosine-1-phosphate phosphatase 1: SGPP1; sphingosine-1-phosphate phosphotase 2: SGPP2.
Galactosylceramide => N-Acylsphingosine. Galactosylceramide + H2O <=> D-Galactose + N-Acylsphingosine (R03617, EC 3.2.1.46). Catalysed by galactosylceramidase: GALC (118639330).
Sphingomyelin => N-Acylsphingosine. Sphingomyelin + H2O <=> N-Acylsphingosine + Choline phosphate (R02541, EC 3.1.4.12). Catalysed by sphingomyelin phosphodiesterase: SMPD1 (118616773); sphingomyelin phosphodiesterase 2: SMPD2 (118621019); sphingomyelin phosphodiesterase 3: SMPD3 (118638536); sphingomyelin phosphodiesterase 4: SMPD4 (118640171); ectonucleotide pyrophosphatase/phosphodiesterase family member 7: ENPP7 (118634015), 118641404.
N-Acylsphingosine <=> Sphingomyelin. N-Acylsphingosine + Phosphatidylcholine <=> Sphingomyelin + 1,2-Diacyl-sn-glycerol (R08969, EC 2.7.8.27). Catalysed by sphingomyelin synthase / ceramide phosphoethanolamine synthase / phosphatidylethanolamine phospholipase C: SGMS2 (118638591), SGMS1 (118632035).
N-Acylsphingosine => Ceramide phosphoethanolamine. Phosphatidylethanolamine + N-Acylsphingosine <=> Ceramide phosphoethanolamine + 1,2-Diacyl-sn-glycerol (R13541, EC 2.7.8.48). Catalysed by sphingomyelin synthase / ceramide phosphoethanolamine synthase / phosphatidylethanolamine phospholipase C: SGMS2, SGMS1.
Digalactosylceramide => Galactosylceramide. Digalactosylceramide + H2O <=> Galactosylceramide + D-Galactose (R04019, EC 3.2.1.22). Catalysed by alpha-galactosidase: GLA (118636517).
Sulfatide => Galactosylceramide. Sulfatide + H2O <=> Galactosylceramide + Sulfate (R04856, EC 3.1.6.8). Catalysed by arylsulfatase A: ARSA (118641150).
Digalactosylceramide => Digalactosylceramide sulfate. 3'-Phosphoadenylyl sulfate + Digalactosylceramide <=> Adenosine 3',5'-bisphosphate + Digalactosylceramide sulfate (R05105, EC 2.8.2.11). Catalysed by galactosylceramide sulfotransferase: GAL3ST1.
Sphingosine => N-Acylsphingosine. Acyl-CoA + Sphingosine <=> CoA + N-Acylsphingosine (R01496, EC 2.3.1.291, 2.3.1.297, 2.3.1.298, 2.3.1.299). Catalysed by sphingoid base N-stearoyltransferase: CERS1; sphingoid base N-palmitoyltransferase: CERS5, CERS6; very-long-chain ceramide synthase: CERS2, CERS4; very-long-chain ceramide synthase / ultra-long-chain ceramide synthase: CERS3.
Sphingosine => Psychosine. UDP-alpha-D-galactose + Sphingosine <=> UDP + Psychosine (R01928, EC 2.4.1.47). Catalysed by ceramide galactosyltransferase: UGT8.
Psychosine => Sphingosine. Psychosine + H2O <=> D-Galactose + Sphingosine (R13179, EC 3.2.1.46). Catalysed by galactosylceramidase: GALC.
Glucosylceramide => N-Acylsphingosine. Glucosylceramide + H2O <=> D-Glucose + N-Acylsphingosine (R01498, EC 3.2.1.45). Catalysed by glucosylceramidase: GBA1 (118637391); non-lysosomal glucosylceramidase: GBA2 (118629627).
Lactosylceramide => Glucosylceramide. Lactosylceramide + H2O <=> Glucosylceramide + D-Galactose (R03355, EC 3.2.1.23). Catalysed by beta-galactosidase: GLB1 (118633019).
Lactosylceramide => Lactosylceramide sulfate. 3'-Phosphoadenylyl sulfate + Lactosylceramide <=> Adenosine 3',5'-bisphosphate + Lactosylceramide sulfate (R12960, EC 2.8.2.11). Catalysed by galactosylceramide sulfotransferase: GAL3ST1.
Lactosylceramide sulfate => Lactosylceramide. Lactosylceramide sulfate + H2O <=> Lactosylceramide + Sulfate (R12961, EC 3.1.6.8). Catalysed by arylsulfatase A: ARSA.
Lactosylceramide sulfate => Gangliotriaosylceramide-II3 sulfate. UDP-N-acetyl-D-galactosamine + Lactosylceramide sulfate <=> UDP + Gangliotriaosylceramide-II3 sulfate (R12962, EC 2.4.1.92). Catalysed by (N-Acetylneuraminyl)-galactosylglucosylceramide N-acetylgalactosaminyltransferase: B4GALNT1 (118623520).
Gangliotriaosylceramide-II3 sulfate => Lactosylceramide sulfate. Gangliotriaosylceramide-II3 sulfate + H2O <=> Lactosylceramide sulfate + N-Acetyl-D-galactosamine (R12963, EC 3.2.1.52). Catalysed by hexosaminidase: HEXB (118641614), HEXA (118629052).
Sphingosine 1-phosphate => Sphingosine. Sphingosine 1-phosphate + H2O <=> Sphingosine + Orthophosphate (R06521, EC 3.1.3.4). Catalysed by phospholipid phosphatase: PLPP3, PLPP1, PLPP2; sphingosine-1-phosphate phosphatase 1: SGPP1; sphingosine-1-phosphate phosphotase 2: SGPP2.
GM4 => Galactosylceramide. Galactosylceramide + N-Acetylneuraminate <=> GM4 + H2O (R04018, EC 3.2.1.18). Catalysed by sialidase-1: NEU1 (118621939); sialidase-2/3/4: NEU4 (118625811), NEU2 (118625820), NEU3 (118628966).
Globoside => alpha-D-Galactosyl-(1->4)-beta-D-galactosyl-(1->4)-beta-D-glucosyl-(1<->1)-ceramide. alpha-D-Galactosyl-(1->4)-beta-D-galactosyl-(1->4)-beta-D-glucosyl-(1<->1)-ceramide + N-Acetyl-D-galactosamine <=> Globoside + H2O (R04184, EC 3.2.1.52). Catalysed by hexosaminidase: HEXB, HEXA.
alpha-D-Galactosyl-(1->4)-beta-D-galactosyl-(1->4)-beta-D-glucosyl-(1<->1)-ceramide => Lactosylceramide. alpha-D-Galactosyl-(1->4)-beta-D-galactosyl-(1->4)-beta-D-glucosyl-(1<->1)-ceramide + H2O <=> D-Galactose + Lactosylceramide (R03618, EC 3.2.1.22). Catalysed by alpha-galactosidase: GLA.
D-Galactosyl-N-acetyl-D-galactosaminyl-(N-acetylneuraminyl)-D-galactosyl-D-glucosylceramide => N-Acetyl-D-galactosaminyl-(N-acetylneuraminyl)-D-galactosyl-D-glucosylceramide. D-Galactosyl-N-acetyl-D-galactosaminyl-(N-acetylneuraminyl)-D-galactosyl-D-glucosylceramide + H2O <=> N-Acetyl-D-galactosaminyl-(N-acetylneuraminyl)-D-galactosyl-D-glucosylceramide + D-Galactose (R04633, EC 3.2.1.23). Catalysed by beta-galactosidase: GLB1.
N-Acetyl-D-galactosaminyl-(N-acetylneuraminyl)-D-galactosyl-D-glucosylceramide => GM3. N-Acetyl-D-galactosaminyl-(N-acetylneuraminyl)-D-galactosyl-D-glucosylceramide + H2O <=> GM3 + N-Acetyl-D-galactosamine (R04586, EC 3.2.1.52). Catalysed by hexosaminidase: HEXB, HEXA.
GM3 => Lactosylceramide. Lactosylceramide + N-Acetylneuraminate <=> GM3 + H2O (R03491, EC 3.2.1.18). Catalysed by sialidase-1: NEU1; sialidase-2/3/4: NEU4, NEU2, NEU3.
GA1 => GA2. GA1 + H2O <=> GA2 + D-Galactose (R05112, EC 3.2.1.23). Catalysed by beta-galactosidase: GLB1.
GA2 => Lactosylceramide. GA2 + H2O <=> Lactosylceramide + N-Acetyl-D-galactosamine (R03492, EC 3.2.1.52). Catalysed by hexosaminidase: HEXB, HEXA.
D-Glucosylsphingosine => Sphingosine. D-Glucosylsphingosine + H2O <=> D-Glucose + Sphingosine (R13178, EC 3.2.1.45). Catalysed by glucosylceramidase: GBA1; non-lysosomal glucosylceramidase: GBA2.

[Other genes on the map]
PSAP (118632664): prosaposin isoform X1 [K12382]
PSAPL1 (118619896): proactivator polypeptide-like 1 [K12382]

[Modules complete in this genome]
Lactosylceramide biosynthesis (M00066)
Sphingosine biosynthesis (M00099)
Sphingosine degradation (M00100)
Sulfoglycolipids biosynthesis, ceramide/1-alkyl-2-acylglycerol => sulfatide/seminolipid (M00067)
Ceramide biosynthesis (M00094)
